A KEGG organism pathway
Organism: Malus sylvestris (European crab apple) (Eukaryotes > Plants > Eudicots > Rose family)
The steps and any description are KEGG's general ones. This genome's genes are matched to them by orthology.

Reactions
(22S)-22-Hydroxycampest-4-en-3-one => 22alpha-Hydroxy-5alpha-campestan-3-one. (22S)-22-Hydroxycampest-4-en-3-one + NADPH + H+ <=> 22alpha-Hydroxy-5alpha-campestan-3-one + NADP+ (R07447, EC 1.3.1.22). Catalysed by steroid 5-alpha-reductase: DET2 (126618812).
22alpha-Hydroxy-5alpha-campestan-3-one => 3-Dehydro-6-deoxoteasterone. 22alpha-Hydroxy-5alpha-campestan-3-one + [Reduced NADPH---hemoprotein reductase] + Oxygen <=> 3-Dehydro-6-deoxoteasterone + [Oxidized NADPH---hemoprotein reductase] + H2O (R07791, EC 1.14.14.147). Catalysed by 3-epi-6-deoxocathasterone 23-monooxygenase: CYP90D1 (126634453).
6-Deoxotyphasterol => 6-Deoxocastasterone. 6-Deoxotyphasterol + NADPH + H+ + Oxygen <=> 6-Deoxocastasterone + NADP+ + H2O (R07474, EC 1.14.-.-). Catalysed by typhasterol/6-deoxotyphasterol 2alpha-hydroxylase: 126609791.
Campest-4-en-3-one => 5alpha-Campestan-3-one. Campest-4-en-3-one + NADPH + H+ <=> 5alpha-Campestan-3-one + NADP+ (R07429, EC 1.3.1.22). Catalysed by steroid 5-alpha-reductase: DET2.
6-Deoxocathasterone => 6-Deoxoteasterone. 6-Deoxocathasterone + Oxygen <=> 6-Deoxoteasterone + H2O (R07448, EC 1.14.-.-). Catalysed by 3-epi-6-deoxocathasterone 23-monooxygenase: CYP90D1.
Typhasterol => Castasterone. Typhasterol + NADPH + H+ + Oxygen <=> Castasterone + NADP+ + H2O (R07470, EC 1.14.-.-). Catalysed by typhasterol/6-deoxotyphasterol 2alpha-hydroxylase: 126609791.
3-epi-6-Deoxocathasterone => 6-Deoxotyphasterol. 3-epi-6-Deoxocathasterone + [Reduced NADPH---hemoprotein reductase] + Oxygen <=> 6-Deoxotyphasterol + [Oxidized NADPH---hemoprotein reductase] + H2O (R07792, EC 1.14.14.147). Catalysed by 3-epi-6-deoxocathasterone 23-monooxygenase: CYP90D1.
Cathasterone => Teasterone. Cathasterone + Oxygen + Reduced acceptor <=> Teasterone + H2O + Acceptor (R07431, EC 1.14.-.-). Catalysed by 3-epi-6-deoxocathasterone 23-monooxygenase: CYP90D1.
(22S)-22-Hydroxycampest-4-en-3-one => (22R,23R)-22,23-Dihydroxy-campest-4-en-3-one. (22S)-22-Hydroxycampest-4-en-3-one + [Reduced NADPH---hemoprotein reductase] + Oxygen <=> (22R,23R)-22,23-Dihydroxy-campest-4-en-3-one + [Oxidized NADPH---hemoprotein reductase] + H2O (R07787, EC 1.14.14.147). Catalysed by 3-epi-6-deoxocathasterone 23-monooxygenase: CYP90D1.
22alpha-Hydroxy-campesterol => (22R,23R)-22,23-Dihydroxycampesterol. 22alpha-Hydroxy-campesterol + [Reduced NADPH---hemoprotein reductase] + Oxygen <=> (22R,23R)-22,23-Dihydroxycampesterol + [Oxidized NADPH---hemoprotein reductase] + H2O (R07786, EC 1.14.14.147). Catalysed by 3-epi-6-deoxocathasterone 23-monooxygenase: CYP90D1.

The pathway described above: Brassinosteroid biosynthesis - Malus sylvestris (European crab apple)
KEGG pathway msyl00905
Class: Metabolism > Metabolism of terpenoids and polyketides
